Entner-Doudoroff pathway in Herbidospora galbida

Class: Carbohydrate metabolism. Proteins placed by automatic annotation (unreviewed entries).

Member: phosphogluconate dehydratase (EC 4.2.1.12). Genes: edd (FDA94_25790, A0A4U3M8J3)
  6-phospho-D-gluconate = 2-dehydro-3-deoxy-6-phospho-D-gluconate + H2O [RHEA:17277]
